Propanoate metabolism in Lactobacillus brevis KB290
Subsystem of AGORA2 Lactobacillus brevis KB290, a genome-scale metabolic model of Lactobacillus brevis KB290, version 2.01. It holds 7 reactions and 22 genes.
Reactions are grouped by the subsystem they have in other AGORA2 strains.

1. S Propane 1 2 diol dehydratase, EC 4.2.1.28
   (S)-propane-1,2-diol → H2O + Propanal  (cytoplasm)
   Genes: WP_011668318.1 or LVISKB_RS07735 or LVISKB_RS07725 or WP_015473977.1 or WP_015473978.1 or LVISKB_RS07730

2. 2-Hydroxybutyrate:NAD+ Oxidoreductase, EC 1.1.1.27
   2-Hydroxybutyrate + NAD+ ⇌ 2-Oxobutanoate + H+ + NADH  (cytoplasm)
   Genes: LVISKB_RS06695 or DQN51_RS02765 [WP_015473349.1] or LVISKB_RS02570

3. methylmalonyl-CoA epimerase, EC 5.1.99.1
   (R)-methylmalonyl-CoA(5-) ⇌ (S)-methylmalonyl-CoA(5-)  (cytoplasm)
   Genes: WP_015474489.1

4. (S)-Methylmalonyl-CoA hydrolase
   H2O + (S)-methylmalonyl-CoA(5-) ⇌ Methylmalonate + CoA + H+  (cytoplasm)
   Genes: LVISKB_RS11865

5. Propanoyl-CoA:acetyl-CoA C-acyltransferase
   choloyl-CoA(4-) + Propanoyl-CoA ⇌ 3alpha,7alpha,12alpha-trihydroxy-24-oxo-5beta-cholestan-26-oyl-CoA(4-) + CoA  (cytoplasm)
   Genes: LVISKB_RS11585 or WP_011668609.1 or WP_015474559.1

6. Phosphate acetyltransferase, EC 2.3.1.8
   phosphate + Propanoyl-CoA → CoA + Propanoyl phosphate  (cytoplasm)
   Genes: WP_011667449.1 or LVISKB_RS03360

7. Propionate kinase, EC 2.7.2.1
   ADP + Propanoyl phosphate ⇌ ATP + Propionate  (cytoplasm)
   Genes: WP_015473069.1 or WP_015473971.1 or LVISKB_RS04300 or DQN51_RS04435 [WP_011667926.1] or LVISKB_RS00600 or LVISKB_RS07665

Genes: WP_011668318.1, LVISKB_RS07735, LVISKB_RS07725, WP_015473977.1, WP_015473978.1, LVISKB_RS07730, LVISKB_RS06695, DQN51_RS02765, LVISKB_RS02570, LVISKB_RS11865, WP_015474489.1, WP_015473069.1, WP_015473971.1, LVISKB_RS04300, DQN51_RS04435, LVISKB_RS00600, LVISKB_RS07665, LVISKB_RS11585, WP_011668609.1, WP_015474559.1, WP_011667449.1, LVISKB_RS03360